Organism: Muricoccus nepalensis. Proteins placed by automatic annotation (unreviewed entries).

Sub-pathway: heme A from heme O
Step 1 of 1: heme a synthase (EC 1.17.99.9). Genes: ctaA (EAH89_03275, A0A502GH47)
  Fe(II)-heme o + 2 A + H2O = Fe(II)-heme a + 2 AH2 [RHEA:63388]

Pathway: heme A biosynthesis (porphyrin-containing compound metabolism) in Muricoccus nepalensis.
